Regulon: Phvul.002G035900 targets (part 2 of 2)
Species: Phaseolus vulgaris
Database: PlantRegMap
Method: promoter scan with the factor's binding motif, no further support

Genes with the motif in their promoter, continued:
Phvul.006G115100, Phvul.006G115200, Phvul.006G115800, Phvul.006G116800, Phvul.006G119400, Phvul.006G119500, Phvul.006G119600, Phvul.006G122000, Phvul.006G122600, Phvul.006G126100, Phvul.006G126300, Phvul.006G126500, Phvul.006G126600, Phvul.006G128300, Phvul.006G128500, Phvul.006G133600, Phvul.006G134200, Phvul.006G135800, Phvul.006G136900, Phvul.006G138400, Phvul.006G139300, Phvul.006G139400, Phvul.006G139600, Phvul.006G142300, Phvul.006G145000,
Phvul.006G146900, Phvul.006G147000, Phvul.006G147200, Phvul.006G148000, Phvul.006G148600, Phvul.006G157000, Phvul.006G161100, Phvul.006G163300, Phvul.006G164100, Phvul.006G164600, Phvul.006G164700, Phvul.006G166900, Phvul.006G168400, Phvul.006G169200, Phvul.006G169700, Phvul.006G172000, Phvul.006G173100, Phvul.006G173400, Phvul.006G175100, Phvul.006G178500, Phvul.006G179200, Phvul.006G179800, Phvul.006G180200, Phvul.006G181300, Phvul.006G182200,
Phvul.006G183500, Phvul.006G184100, Phvul.006G184700, Phvul.006G184800, Phvul.006G185200, Phvul.006G185700, Phvul.006G186200, Phvul.006G188900, Phvul.006G189200, Phvul.006G190600, Phvul.006G191700, Phvul.006G195700, Phvul.006G199000, Phvul.006G199400, Phvul.006G201300, Phvul.006G202100, Phvul.006G202400, Phvul.006G204400, Phvul.006G204600, Phvul.006G204800, Phvul.006G205300, Phvul.006G206900, Phvul.006G207000, Phvul.006G208700, Phvul.006G210000,
Phvul.006G210100, Phvul.006G210400, Phvul.006G211500, Phvul.006G213400, Phvul.006G213700, Phvul.006G215600, Phvul.006G217800, Phvul.006G220500, Phvul.007G000800, Phvul.007G001300, Phvul.007G001800, Phvul.007G001900, Phvul.007G003200, Phvul.007G003900, Phvul.007G004800, Phvul.007G005400, Phvul.007G008100, Phvul.007G009500, Phvul.007G009800, Phvul.007G011000, Phvul.007G011200, Phvul.007G011500, Phvul.007G014400, Phvul.007G014500, Phvul.007G017100,
Phvul.007G018700, Phvul.007G021600, Phvul.007G023500, Phvul.007G026400, Phvul.007G026600, Phvul.007G028500, Phvul.007G031000, Phvul.007G031900, Phvul.007G033300, Phvul.007G037800, Phvul.007G038800, Phvul.007G039400, Phvul.007G040200, Phvul.007G040300, Phvul.007G043400, Phvul.007G044500, Phvul.007G051000, Phvul.007G052300, Phvul.007G052800, Phvul.007G057200, Phvul.007G058500, Phvul.007G059300, Phvul.007G059400, Phvul.007G059500, Phvul.007G059700,
Phvul.007G060000, Phvul.007G060500, Phvul.007G061500, Phvul.007G063100, Phvul.007G063700, Phvul.007G064300, Phvul.007G066600, Phvul.007G067300, Phvul.007G070700, Phvul.007G070800, Phvul.007G071000, Phvul.007G071700, Phvul.007G072700, Phvul.007G072900, Phvul.007G073300, Phvul.007G074400, Phvul.007G074600, Phvul.007G074800, Phvul.007G075000, Phvul.007G078200, Phvul.007G078300, Phvul.007G078600, Phvul.007G078900, Phvul.007G079100, Phvul.007G079200,
Phvul.007G079500, Phvul.007G081500, Phvul.007G082400, Phvul.007G085400, Phvul.007G091800, Phvul.007G093500, Phvul.007G095200, Phvul.007G100000, Phvul.007G101100, Phvul.007G102600, Phvul.007G104800, Phvul.007G105600, Phvul.007G105900, Phvul.007G108600, Phvul.007G110600, Phvul.007G110700, Phvul.007G111200, Phvul.007G113200, Phvul.007G114400, Phvul.007G115700, Phvul.007G115800, Phvul.007G117500, Phvul.007G118100, Phvul.007G118300, Phvul.007G119200,
Phvul.007G120000, Phvul.007G121000, Phvul.007G121700, Phvul.007G121800, Phvul.007G122000, Phvul.007G122400, Phvul.007G122500, Phvul.007G122800, Phvul.007G126500, Phvul.007G126700, Phvul.007G127500, Phvul.007G127900, Phvul.007G130200, Phvul.007G130300, Phvul.007G131000, Phvul.007G133800, Phvul.007G136600, Phvul.007G136900, Phvul.007G138400, Phvul.007G140500, Phvul.007G141800, Phvul.007G142400, Phvul.007G142900, Phvul.007G143700, Phvul.007G143800,
Phvul.007G144800, Phvul.007G146100, Phvul.007G146900, Phvul.007G148800, Phvul.007G149000, Phvul.007G150800, Phvul.007G151800, Phvul.007G154000, Phvul.007G154200, Phvul.007G154800, Phvul.007G155900, Phvul.007G156100, Phvul.007G157200, Phvul.007G159200, Phvul.007G159300, Phvul.007G160800, Phvul.007G161500, Phvul.007G162400, Phvul.007G162700, Phvul.007G163300, Phvul.007G169200, Phvul.007G169300, Phvul.007G175300, Phvul.007G176100, Phvul.007G177500,
Phvul.007G184800, Phvul.007G184900, Phvul.007G186400, Phvul.007G187600, Phvul.007G190900, Phvul.007G191400, Phvul.007G194500, Phvul.007G197300, Phvul.007G200900, Phvul.007G201600, Phvul.007G203300, Phvul.007G203700, Phvul.007G209700, Phvul.007G212500, Phvul.007G213000, Phvul.007G213800, Phvul.007G215600, Phvul.007G215700, Phvul.007G216100, Phvul.007G216800, Phvul.007G218600, Phvul.007G219500, Phvul.007G220100, Phvul.007G221500, Phvul.007G221800,
Phvul.007G222400, Phvul.007G224500, Phvul.007G224700, Phvul.007G224800, Phvul.007G225800, Phvul.007G226200, Phvul.007G226500, Phvul.007G227500, Phvul.007G228700, Phvul.007G229900, Phvul.007G230900, Phvul.007G231100, Phvul.007G234900, Phvul.007G238900, Phvul.007G241700, Phvul.007G242500, Phvul.007G244400, Phvul.007G246800, Phvul.007G247700, Phvul.007G248900, Phvul.007G250300, Phvul.007G257900, Phvul.007G261700, Phvul.007G262800, Phvul.007G263200,
Phvul.007G266000, Phvul.007G267700, Phvul.007G268000, Phvul.007G269900, Phvul.007G270300, Phvul.007G272200, Phvul.007G274200, Phvul.007G274900, Phvul.007G275000, Phvul.007G278300, Phvul.007G278500, Phvul.007G279300, Phvul.007G281000, Phvul.008G000900, Phvul.008G001200, Phvul.008G001500, Phvul.008G001700, Phvul.008G002500, Phvul.008G002600, Phvul.008G002900, Phvul.008G003600, Phvul.008G007100, Phvul.008G008200, Phvul.008G012100, Phvul.008G012400,
Phvul.008G013700, Phvul.008G013800, Phvul.008G015700, Phvul.008G016900, Phvul.008G018100, Phvul.008G018600, Phvul.008G019000, Phvul.008G019800, Phvul.008G020000, Phvul.008G022100, Phvul.008G022800, Phvul.008G024700, Phvul.008G027700, Phvul.008G032300, Phvul.008G033400, Phvul.008G036500, Phvul.008G037800, Phvul.008G038900, Phvul.008G040000, Phvul.008G040200, Phvul.008G042700, Phvul.008G044200, Phvul.008G044800, Phvul.008G045000, Phvul.008G045200,
Phvul.008G047000, Phvul.008G052700, Phvul.008G054700, Phvul.008G057100, Phvul.008G057300, Phvul.008G062700, Phvul.008G068700, Phvul.008G071800, Phvul.008G074700, Phvul.008G075000, Phvul.008G075400, Phvul.008G078300, Phvul.008G079600, Phvul.008G079800, Phvul.008G081400, Phvul.008G082400, Phvul.008G084700, Phvul.008G086900, Phvul.008G087000, Phvul.008G089300, Phvul.008G089800, Phvul.008G090100, Phvul.008G091000, Phvul.008G091500, Phvul.008G092100,
Phvul.008G093100, Phvul.008G093700, Phvul.008G098900, Phvul.008G101600, Phvul.008G103400, Phvul.008G104200, Phvul.008G105700, Phvul.008G105900, Phvul.008G106700, Phvul.008G107300, Phvul.008G111000, Phvul.008G113100, Phvul.008G113700, Phvul.008G114500, Phvul.008G116100, Phvul.008G116700, Phvul.008G116800, Phvul.008G117600, Phvul.008G117900, Phvul.008G118300, Phvul.008G120900, Phvul.008G123000, Phvul.008G123400, Phvul.008G125500, Phvul.008G126500,
Phvul.008G127300, Phvul.008G128400, Phvul.008G129200, Phvul.008G132600, Phvul.008G132800, Phvul.008G135700, Phvul.008G140900, Phvul.008G141400, Phvul.008G141900, Phvul.008G143000, Phvul.008G144200, Phvul.008G144400, Phvul.008G145500, Phvul.008G145700, Phvul.008G146100, Phvul.008G146500, Phvul.008G147600, Phvul.008G148400, Phvul.008G148500, Phvul.008G148700, Phvul.008G149000, Phvul.008G152000, Phvul.008G152100, Phvul.008G152500, Phvul.008G152600,
Phvul.008G154600, Phvul.008G156200, Phvul.008G156300, Phvul.008G157600, Phvul.008G158400, Phvul.008G159600, Phvul.008G161600, Phvul.008G161700, Phvul.008G163300, Phvul.008G164700, Phvul.008G165200, Phvul.008G165600, Phvul.008G165800, Phvul.008G166900, Phvul.008G167300, Phvul.008G168100, Phvul.008G169200, Phvul.008G169700, Phvul.008G170000, Phvul.008G171600, Phvul.008G171800, Phvul.008G179100, Phvul.008G179800, Phvul.008G180800, Phvul.008G181600,
Phvul.008G181700, Phvul.008G182900, Phvul.008G183600, Phvul.008G185400, Phvul.008G187000, Phvul.008G189100, Phvul.008G189500, Phvul.008G191300, Phvul.008G191400, Phvul.008G191600, Phvul.008G191800, Phvul.008G192600, Phvul.008G194300, Phvul.008G196700, Phvul.008G197200, Phvul.008G200000, Phvul.008G200900, Phvul.008G201900, Phvul.008G203200, Phvul.008G203300, Phvul.008G207000, Phvul.008G209200, Phvul.008G213700, Phvul.008G214200, Phvul.008G214900,
Phvul.008G215300, Phvul.008G216400, Phvul.008G218700, Phvul.008G219700, Phvul.008G221100, Phvul.008G222500, Phvul.008G222600, Phvul.008G222900, Phvul.008G223500, Phvul.008G223600, Phvul.008G224300, Phvul.008G225400, Phvul.008G225700, Phvul.008G226400, Phvul.008G226500, Phvul.008G228100, Phvul.008G230800, Phvul.008G231900, Phvul.008G237600, Phvul.008G237700, Phvul.008G240100, Phvul.008G240700, Phvul.008G242700, Phvul.008G243900, Phvul.008G245200,
Phvul.008G247000, Phvul.008G247400, Phvul.008G249700, Phvul.008G252500, Phvul.008G254900, Phvul.008G255300, Phvul.008G255600, Phvul.008G258200, Phvul.008G261700, Phvul.008G263600, Phvul.008G263700, Phvul.008G266400, Phvul.008G266800, Phvul.008G267000, Phvul.008G267700, Phvul.008G268200, Phvul.008G268700, Phvul.008G269500, Phvul.008G269800, Phvul.008G270300, Phvul.008G271500, Phvul.008G272500, Phvul.008G276200, Phvul.008G277100, Phvul.008G278500,
Phvul.008G280200, Phvul.008G280300, Phvul.008G280500, Phvul.008G281900, Phvul.008G282000, Phvul.008G282900, Phvul.008G283900, Phvul.008G284600, Phvul.008G286700, Phvul.008G287000, Phvul.008G287900, Phvul.008G288400, Phvul.008G290400, Phvul.008G291100, Phvul.008G291700, Phvul.008G291800, Phvul.008G292200, Phvul.008G293100, Phvul.008G293200, Phvul.009G001900, Phvul.009G002400, Phvul.009G004500, Phvul.009G006800, Phvul.009G007100, Phvul.009G008100,
Phvul.009G008200, Phvul.009G008600, Phvul.009G012100, Phvul.009G013500, Phvul.009G013600, Phvul.009G013800, Phvul.009G013900, Phvul.009G014700, Phvul.009G016600, Phvul.009G017300, Phvul.009G017800, Phvul.009G017900, Phvul.009G018100, Phvul.009G019800, Phvul.009G021300, Phvul.009G023900, Phvul.009G027500, Phvul.009G028300, Phvul.009G028600, Phvul.009G030300, Phvul.009G030400, Phvul.009G030500, Phvul.009G031800, Phvul.009G034100, Phvul.009G034900,
Phvul.009G039700, Phvul.009G040000, Phvul.009G040500, Phvul.009G040700, Phvul.009G041900, Phvul.009G042100, Phvul.009G042200, Phvul.009G042700, Phvul.009G047300, Phvul.009G048600, Phvul.009G053300, Phvul.009G057600, Phvul.009G058600, Phvul.009G058900, Phvul.009G059400, Phvul.009G062600, Phvul.009G062700, Phvul.009G062900, Phvul.009G063100, Phvul.009G065500, Phvul.009G068700, Phvul.009G068800, Phvul.009G069700, Phvul.009G070700, Phvul.009G071200,
Phvul.009G072100, Phvul.009G073300, Phvul.009G074400, Phvul.009G074600, Phvul.009G074700, Phvul.009G075300, Phvul.009G075500, Phvul.009G076500, Phvul.009G078100, Phvul.009G079200, Phvul.009G080300, Phvul.009G082500, Phvul.009G088400, Phvul.009G089200, Phvul.009G090900, Phvul.009G092900, Phvul.009G094300, Phvul.009G094500, Phvul.009G094700, Phvul.009G095200, Phvul.009G095500, Phvul.009G095600, Phvul.009G097200, Phvul.009G100300, Phvul.009G101300,
Phvul.009G104100, Phvul.009G105000, Phvul.009G108700, Phvul.009G109600, Phvul.009G115100, Phvul.009G116300, Phvul.009G116500, Phvul.009G116700, Phvul.009G121600, Phvul.009G124600, Phvul.009G127700, Phvul.009G131100, Phvul.009G131900, Phvul.009G132400, Phvul.009G132600, Phvul.009G136100, Phvul.009G137800, Phvul.009G139400, Phvul.009G139600, Phvul.009G139900, Phvul.009G140900, Phvul.009G141800, Phvul.009G143900, Phvul.009G147400, Phvul.009G147700,
Phvul.009G148600, Phvul.009G149000, Phvul.009G151200, Phvul.009G155500, Phvul.009G157300, Phvul.009G157600, Phvul.009G158000, Phvul.009G159300, Phvul.009G163100, Phvul.009G163200, Phvul.009G163900, Phvul.009G171000, Phvul.009G172800, Phvul.009G173100, Phvul.009G173700, Phvul.009G174800, Phvul.009G178100, Phvul.009G178600, Phvul.009G179100, Phvul.009G179800, Phvul.009G181900, Phvul.009G184600, Phvul.009G185100, Phvul.009G185600, Phvul.009G186000,
Phvul.009G186700, Phvul.009G187600, Phvul.009G188100, Phvul.009G188600, Phvul.009G191000, Phvul.009G191200, Phvul.009G192600, Phvul.009G192900, Phvul.009G194600, Phvul.009G194800, Phvul.009G195800, Phvul.009G195900, Phvul.009G196400, Phvul.009G196700, Phvul.009G198900, Phvul.009G199500, Phvul.009G199900, Phvul.009G200800, Phvul.009G202100, Phvul.009G206500, Phvul.009G211200, Phvul.009G212800, Phvul.009G212900, Phvul.009G215100, Phvul.009G215500,
Phvul.009G215800, Phvul.009G216500, Phvul.009G217800, Phvul.009G218400, Phvul.009G219600, Phvul.009G219700, Phvul.009G219800, Phvul.009G220400, Phvul.009G221200, Phvul.009G221300, Phvul.009G223500, Phvul.009G224200, Phvul.009G224600, Phvul.009G225200, Phvul.009G225300, Phvul.009G225500, Phvul.009G226400, Phvul.009G230000, Phvul.009G230100, Phvul.009G231500, Phvul.009G233800, Phvul.009G234900, Phvul.009G239900, Phvul.009G240800, Phvul.009G241900,
Phvul.009G243700, Phvul.009G245700, Phvul.009G246600, Phvul.009G249600, Phvul.009G253200, Phvul.009G253800, Phvul.009G257900, Phvul.009G258100, Phvul.009G261100, Phvul.009G261200, Phvul.009G262700, Phvul.010G001100, Phvul.010G001600, Phvul.010G003300, Phvul.010G004600, Phvul.010G008400, Phvul.010G009000, Phvul.010G010000, Phvul.010G012900, Phvul.010G015500, Phvul.010G015800, Phvul.010G016600, Phvul.010G017100, Phvul.010G018200, Phvul.010G019300,
Phvul.010G019400, Phvul.010G020200, Phvul.010G020600, Phvul.010G022200, Phvul.010G023400, Phvul.010G024300, Phvul.010G025300, Phvul.010G027400, Phvul.010G028300, Phvul.010G029300, Phvul.010G030700, Phvul.010G031200, Phvul.010G032500, Phvul.010G032900, Phvul.010G034900, Phvul.010G035000, Phvul.010G037600, Phvul.010G039000, Phvul.010G039600, Phvul.010G042900, Phvul.010G045100, Phvul.010G047500, Phvul.010G048400, Phvul.010G049800, Phvul.010G051800,
Phvul.010G054100, Phvul.010G054500, Phvul.010G054800, Phvul.010G055200, Phvul.010G055800, Phvul.010G055900, Phvul.010G058400, Phvul.010G059200, Phvul.010G059700, Phvul.010G060300, Phvul.010G060400, Phvul.010G060700, Phvul.010G060900, Phvul.010G061100, Phvul.010G061300, Phvul.010G061800, Phvul.010G063500, Phvul.010G063900, Phvul.010G065700, Phvul.010G067600, Phvul.010G069200, Phvul.010G070500, Phvul.010G071400, Phvul.010G071500, Phvul.010G072100,
Phvul.010G072600, Phvul.010G072700, Phvul.010G072900, Phvul.010G075400, Phvul.010G076300, Phvul.010G076600, Phvul.010G078100, Phvul.010G079000, Phvul.010G080300, Phvul.010G080900, Phvul.010G081100, Phvul.010G081400, Phvul.010G081800, Phvul.010G083000, Phvul.010G083800, Phvul.010G084000, Phvul.010G086500, Phvul.010G090000, Phvul.010G092400, Phvul.010G092500, Phvul.010G093800, Phvul.010G095600, Phvul.010G095700, Phvul.010G097600, Phvul.010G099800,
Phvul.010G100400, Phvul.010G101000, Phvul.010G101700, Phvul.010G102600, Phvul.010G103200, Phvul.010G104500, Phvul.010G106300, Phvul.010G111100, Phvul.010G111200, Phvul.010G114100, Phvul.010G114800, Phvul.010G115900, Phvul.010G118900, Phvul.010G119100, Phvul.010G120200, Phvul.010G120300, Phvul.010G122000, Phvul.010G122600, Phvul.010G125500, Phvul.010G131600, Phvul.010G132300, Phvul.010G132700, Phvul.010G134200, Phvul.010G135400, Phvul.010G135700,
Phvul.010G136100, Phvul.010G136200, Phvul.010G138200, Phvul.010G138300, Phvul.010G138700, Phvul.010G141300, Phvul.010G141400, Phvul.010G141900, Phvul.010G146600, Phvul.010G147000, Phvul.010G147300, Phvul.010G150300, Phvul.010G152200, Phvul.010G154100, Phvul.010G155400, Phvul.010G157500, Phvul.010G157700, Phvul.010G157900, Phvul.010G158700, Phvul.010G159000, Phvul.010G160000, Phvul.010G160200, Phvul.010G162500, Phvul.010G162700, Phvul.010G164400,
Phvul.011G000100, Phvul.011G003000, Phvul.011G003700, Phvul.011G004600, Phvul.011G005700, Phvul.011G006100, Phvul.011G006200, Phvul.011G006400, Phvul.011G006500, Phvul.011G008400, Phvul.011G009000, Phvul.011G009800, Phvul.011G010600, Phvul.011G012400, Phvul.011G013000, Phvul.011G013400, Phvul.011G015400, Phvul.011G015500, Phvul.011G017400, Phvul.011G019800, Phvul.011G021300, Phvul.011G021800, Phvul.011G024000, Phvul.011G025000, Phvul.011G029400,
Phvul.011G030000, Phvul.011G032000, Phvul.011G032600, Phvul.011G034600, Phvul.011G035800, Phvul.011G038700, Phvul.011G040000, Phvul.011G044400, Phvul.011G046500, Phvul.011G047300, Phvul.011G047500, Phvul.011G050600, Phvul.011G052600, Phvul.011G054100, Phvul.011G055200, Phvul.011G055900, Phvul.011G056300, Phvul.011G057900, Phvul.011G059300, Phvul.011G061200, Phvul.011G061700, Phvul.011G062100, Phvul.011G063400, Phvul.011G065900, Phvul.011G066800,
Phvul.011G067000, Phvul.011G069200, Phvul.011G072300, Phvul.011G075000, Phvul.011G075100, Phvul.011G075700, Phvul.011G076000, Phvul.011G076200, Phvul.011G076400, Phvul.011G079300, Phvul.011G079600, Phvul.011G079900, Phvul.011G084000, Phvul.011G084800, Phvul.011G087700, Phvul.011G088300, Phvul.011G089300, Phvul.011G089700, Phvul.011G090500, Phvul.011G091100, Phvul.011G092100, Phvul.011G092200, Phvul.011G093600, Phvul.011G095800, Phvul.011G097400,
Phvul.011G098900, Phvul.011G100700, Phvul.011G101300, Phvul.011G103200, Phvul.011G103700, Phvul.011G104000, Phvul.011G105000, Phvul.011G106500, Phvul.011G106600, Phvul.011G107000, Phvul.011G107600, Phvul.011G110300, Phvul.011G113800, Phvul.011G115100, Phvul.011G115500, Phvul.011G115600, Phvul.011G115900, Phvul.011G117100, Phvul.011G117200, Phvul.011G118000, Phvul.011G119400, Phvul.011G119800, Phvul.011G120500, Phvul.011G120700, Phvul.011G121100,
Phvul.011G121200, Phvul.011G121400, Phvul.011G121500, Phvul.011G121600, Phvul.011G122200, Phvul.011G122400, Phvul.011G122600, Phvul.011G123500, Phvul.011G123700, Phvul.011G125100, Phvul.011G125500, Phvul.011G126000, Phvul.011G127200, Phvul.011G127800, Phvul.011G129200, Phvul.011G129400, Phvul.011G129500, Phvul.011G129700, Phvul.011G129900, Phvul.011G130500, Phvul.011G132400, Phvul.011G133900, Phvul.011G135200, Phvul.011G136300, Phvul.011G141900,
Phvul.011G146000, Phvul.011G147400, Phvul.011G148400, Phvul.011G149300, Phvul.011G151500, Phvul.011G151700, Phvul.011G152900, Phvul.011G153600, Phvul.011G154400, Phvul.011G155200, Phvul.011G156300, Phvul.011G156400, Phvul.011G157500, Phvul.011G158800, Phvul.011G159300, Phvul.011G160400, Phvul.011G161000, Phvul.011G161600, Phvul.011G163200, Phvul.011G166800, Phvul.011G168400, Phvul.011G168900, Phvul.011G169000, Phvul.011G169200, Phvul.011G169400,
Phvul.011G170700, Phvul.011G170800, Phvul.011G171000, Phvul.011G171300, Phvul.011G171400, Phvul.011G172400, Phvul.011G174500, Phvul.011G175100, Phvul.011G175500, Phvul.011G175600, Phvul.011G175700, Phvul.011G176400, Phvul.011G179800, Phvul.011G180100, Phvul.011G181100, Phvul.011G182000, Phvul.011G184700, Phvul.011G187000, Phvul.011G188900, Phvul.011G189400, Phvul.011G189900, Phvul.011G196500, Phvul.011G197000, Phvul.011G198000, Phvul.011G200100,
Phvul.011G200400, Phvul.011G201900, Phvul.011G207800, Phvul.011G210900, Phvul.011G214700, Phvul.011G215300, Phvul.011G216600, Phvul.L001400, Phvul.L002500, Phvul.L006200, Phvul.L008300, Phvul.L009600, Phvul.L010700, Phvul.L011500
